# Taurine and hypotaurine metabolism - Pseudomonas triclosanedens
KEGG pathway ptrl00430
Organism: Pseudomonas triclosanedens (Prokaryotes > Bacteria > other Gammaproteobacteria > Pseudomonas)
Genes are placed on KEGG's reference pathway by orthology. The organism may not use every step.
Only part of this genome's gene assignments is listed here.
Class: Metabolism > Metabolism of other amino acids

Phosphate acetyltransferase-acetate kinase pathway, acetyl-CoA => acetate (module M00579, complete in this genome)
1) Acetyl-CoA <=> Acetyl phosphate. Acetyl-CoA + Orthophosphate <=> CoA + Acetyl phosphate (R00230, EC 2.3.1.8). Catalysed by phosphate acetyltransferase: pta (OU419_22965).
2) Acetyl phosphate <=> Acetate. ATP + Acetate <=> ADP + Acetyl phosphate (R00315, EC 2.7.2.1). Catalysed by acetate kinase: OU419_22960.

Further reactions
  L-Glutamate => 2-Oxoglutarate. L-Glutamate + NAD+ + H2O <=> 2-Oxoglutarate + Ammonia + NADH + H+ (R00243, EC 1.4.1.2). Catalysed by glutamate dehydrogenase: OU419_19865.
  Taurine => 5-L-Glutamyl-taurine. (5-L-Glutamyl)-peptide + Taurine <=> Peptide + 5-L-Glutamyl-taurine (R01687, EC 2.3.2.2). Catalysed by gamma-glutamyltranspeptidase / glutathione hydrolase: OU419_00815, OU419_02020, ggt (OU419_04500).
  Taurine => Aminoacetaldehyde + Sulfite. Taurine + 2-Oxoglutarate + Oxygen <=> Sulfite + Aminoacetaldehyde + Succinate + CO2 (R05320, EC 1.14.11.17). Catalysed by taurine dioxygenase: tauD (OU419_24620).

Modules complete in this genome
  Phosphate acetyltransferase-acetate kinase pathway, acetyl-CoA => acetate (M00579)
